Pyridoxal 5'-phosphate salvage in Flagellimonas allohymeniacidonis

Class: Cofactor metabolism. Proteins placed by automatic annotation (unreviewed entries).

Sub-pathway: pyridoxal 5'-phosphate from pyridoxine 5'-phosphate
Step 1 of 1: pyridoxal 5'-phosphate synthase (EC 1.4.3.5). Genes: pdxH (EW142_00415, A0A4V2HSL7)
  pyridoxine 5'-phosphate + O2 = pyridoxal 5'-phosphate + H2O2 [RHEA:15149]
  pyridoxamine 5'-phosphate + O2 + H2O = pyridoxal 5'-phosphate + H2O2 + NH4(+) [RHEA:15817]
